UDP-N-acetyl-alpha-D-glucosamine biosynthesis in Actinoallomurus bryophytorum

Class: Nucleotide-sugar biosynthesis. Proteins placed by automatic annotation (unreviewed entries).

Sub-pathway: UDP-N-acetyl-alpha-D-glucosamine from N-acetyl-alpha-D-glucosamine 1-phosphate
Step 1 of 1: UDP-N-acetylglucosamine diphosphorylase (EC 2.7.7.23); glucosamine-1-phosphate N-acetyltransferase (EC 2.3.1.157). Genes: glmU (FB559_1397, A0A543CFK1)
  N-acetyl-alpha-D-glucosamine 1-phosphate + UTP + H(+) = UDP-N-acetyl-alpha-D-glucosamine + diphosphate [RHEA:13509]
  alpha-D-glucosamine 1-phosphate + acetyl-CoA = N-acetyl-alpha-D-glucosamine 1-phosphate + CoA + H(+) [RHEA:13725]
